Cell wall organisation > pectin > rhamnogalacturonan I > biosynthesis > 1,5-alpha-arabinosyltransferase
Trifolium pratense, MapMan bin assignment (PLAZA 5.0)

Identifier: 21.3.2.1.2
Parent bin: Cell wall organisation > pectin > rhamnogalacturonan I > biosynthesis

Genes assigned to this bin (1):
- TPR.G38274
